Organism: Ophiocordyceps polyrhachis-furcata BCC 54312. Proteins placed by automatic annotation (unreviewed entries).

Sub-pathway: L-ornithine and urea from L-arginine
Step 1 of 1: arginase (EC 3.5.3.1). Genes: L249_1275 (A0A367LE92)
  L-arginine + H2O = urea + L-ornithine [RHEA:20569]

Pathway: urea cycle (nitrogen metabolism) in Ophiocordyceps polyrhachis-furcata BCC 54312.
